A KEGG organism pathway
Organism: Oryctolagus cuniculus (rabbit) (Eukaryotes > Animals > Mammals > Lagomorpha)
The steps and any description are KEGG's general ones. This genome's genes are matched to them by orthology.

Interactions and regulation (reference wiring, genes placed by orthology)
- Key: -> activation, -| inhibition, => induced expression, =| repressed expression, --- binding, -+- dissociation, ..> indirect effect, -/- lost interaction, ... state change.
- Calcium cation -> CASR
- CASR -> GNAI1/GNAI2/GNAI3; GNAQ
- GNAI1/GNAI2/GNAI3 -| ADCY2 group (ADCY2, ADCY3, ADCY4, ADCY5, ADCY6, ADCY7, ADCY8, ADCY9, 103347035 [ADCY1])
- ADCY2 group -> 3',5'-Cyclic AMP
- GNAQ -> PLCB1 group (PLCB1, PLCB2, PLCB4, PLCB3)
- PLCB1 group -> D-myo-Inositol 1,4,5-trisphosphate
- D-myo-Inositol 1,4,5-trisphosphate -> ITPR1/ITPR2/ITPR3
- GCM1/GCM2 => PTH
- MAFB => PTH
- GATA3 => PTH
- SP1 => PTH
- FGF23 -> FGFR1
- FGFR1 --- KL
- Calcitriol -> VDR
- VDR =| PTH
- MAPK1/MAPK3 -> EGR1
- EGR1 =| PTH
- the complex of FGFR1 + KL -> MAPK1/MAPK3 (indirect effect)
- MAPK1/MAPK3 -> SGK1 (phosphorylation)
- MAPK1/MAPK3 -| CYP27B1 (indirect effect)
- MAPK1/MAPK3 -> CYP24A1 (indirect effect)
- SGK1 -> WNK3 group (WNK3, WNK4, WNK1, WNK2); NHERF1 (phosphorylation)
- WNK3 group -> TRPV5/127491669 [TRPV5]; STK39 group (STK39, OXSR1, 103346543 [OXSR1], 103347394 [OXSR1]) (phosphorylation)
- STK39 group -> SLC12A3 (phosphorylation)
- Calcium cation -> PRKCA/PRKCB/PRKCG
- PRKCA/PRKCB/PRKCG -> TRPV5/127491669 [TRPV5]; NHERF1 (phosphorylation)
- SLC34A1/SLC34A2 --- NHERF1
- PTH -> PTH1R
- PTH1R -> ARRB1/ARRB2; GNAQ; GNAS/100346323 [GNAS]; GNA12/GNA13; GNAI1/GNAI2/GNAI3
- PLCB1 group -> Diacylglycerol
- Diacylglycerol -> PRKCA/PRKCB/PRKCG
- GNA12/GNA13 -> ARHGEF1/ARHGEF11/AKAP13
- ARHGEF1/ARHGEF11/AKAP13 -> RHOA group (RHOA, 100343368 [RHOA], 100343680 [RHOA], 100346856 [RHOA], 100348967 [RHOA], 100356250 [RHOA], 127489660 [RHOA])
- RHOA group -> PLD1/PLD2
- GNAS/100346323 [GNAS] -> ADCY2 group
- 3',5'-Cyclic AMP -> PRKACA/PRKACB
- PRKACA/PRKACB -> CYP27B1 (indirect effect)
- PRKACA/PRKACB -| CYP24A1; MEF2A/MEF2C/MEF2D (indirect effect)
- PRKACA/PRKACB -> TRPV5/127491669 [TRPV5]; NHERF1; NACA/100338078 [EGD2]/100355721 [EGD2]; CREB1 group (CREB1, ATF2, CREB3L2, CREB3L1, CREB3, CREB3L4, ATF4, CREB5, ATF6B, 127493063 [ATF6B]); RUNX2 (phosphorylation)
- PRKACA/PRKACB => NR4A2 (indirect effect)
- NR4A2 => FGF23
- MEF2A/MEF2C/MEF2D => SOST
- RUNX2 => MMP13
- CREB1 group => TNFSF11; BCL2; CDKN1A; FOS
- ARRB1/ARRB2 -> ARAF/BRAF/RAF1
- ARAF/BRAF/RAF1 -> MAP2K1/127489461 [MAP2K1] (phosphorylation)
- MAP2K1/127489461 [MAP2K1] -> MAPK1/MAPK3 (phosphorylation)
- GNAI1/GNAI2/GNAI3 -> MMP14 group (MMP14, MMP15, MMP16, MMP17, MMP24, MMP25)
- MMP14 group -> HBEGF
- HBEGF -> EGFR
- EGFR -> MAPK1/MAPK3 (indirect effect)
- PTHLH -> PTH1R
- NACA/100338078 [EGD2]/100355721 [EGD2] => BGLAP; LRP5/LRP6
- FOS --- RUNX2

Genes
- MMP13 (100008685): collagenase 3 precursor [K07994; EC 3.4.24.-]
- SGK1 (100008723): serum/glucocorticoid regulated kinase 1 [K13302; EC 2.7.11.1]
- PTH1R (100008785): parathyroid hormone 1 receptor [K04585]
- EGFR (100008806): epidermal growth factor receptor [K04361; EC 2.7.10.1]
- HBEGF (100008809): heparin binding EGF like growth factor [K08523]
- PRKACA (100008815): protein kinase cAMP-activated catalytic subunit alpha [K04345; EC 2.7.11.11]
- GNAS (100008904): GNAS complex locus [K04632]
- VDR (100008907): vitamin D3 receptor [K08539]
- ITPR3 (100008939): inositol 1,4,5-trisphosphate receptor type 3 [K04960]
- RUNX2 (100008943): runt-related transcription factor 2 isoform X1 [K09278]
- PRKCG (100009102): protein kinase [K19663; EC 2.7.11.13]
- NHERF1 (100009196): Na(+)/H(+) exchange regulatory cofactor NHE-RF1 [K13365]
- ADCY2 (100009201): adenylate cyclase 2 [K08042; EC 4.6.1.1]
- ARRB1 (100009235): arrestin beta 1 [K04439]
- PDE4A (100009247): cAMP-specific 3',5'-cyclic phosphodiesterase 4A [K13293; EC 3.1.4.53]
- ADCY5 (100009315): adenylate cyclase 5 [K08045; EC 4.6.1.1]
- MAP2K1 (100009316): mitogen-activated protein kinase kinase 1 [K04368; EC 2.7.12.2]
- SLC12A3 (100009348): solute carrier family 12 member 3 [K14426]
- PTHLH (100009357): parathyroid hormone-related protein precursor [K22608]
- TRPV5 (100009364): transient receptor potential cation channel subfamily V member 5 [K04974]
- SLC34A1 (100009392): sodium-dependent phosphate transport protein 2A [K14683]
- EGR1 (100009491): early growth response 1 [K09203]
- ITPR1 (100009505): inositol 1,4,5-trisphosphate receptor type 1 [K04958]
- LRP5 (100009566): LDL receptor related protein 5 [K03068]
- MMP14 (100009598): matrix metallopeptidase 14 [K07763; EC 3.4.24.80]
- PRKCB (100037719): protein kinase [K19662; EC 2.7.11.13]
- PRKCA (100037720): protein kinase [K02677; EC 2.7.11.13]
- MMP16 (100101605): matrix metalloproteinase-16 (membrane-inserted) [K07996; EC 3.4.24.-]
- MMP17 (100101606): matrix metalloproteinase-17 (membrane-inserted) [K07997; EC 3.4.24.-]
- MMP24 (100101607): matrix metalloproteinase-24 (membrane-inserted) [K08002; EC 3.4.24.-]
- ARHGEF11 (100337815): rho guanine nucleotide exchange factor 11 isoform X1 [K12331]
- ADCY8 (100337882): adenylate cyclase 8 [K08048; EC 4.6.1.1]
- 100338078: nascent polypeptide-associated complex subunit alpha [K03626]
- FOS (100338345): Fos proto-oncogene, AP-1 transcription factor subunit [K04379]
- GNAI1 (100338391): G protein subunit alpha i1 [K04630]
- STK39 (100338897): STE20/SPS1-related proline-alanine-rich protein kinase isoform X1 [K08835; EC 2.7.11.1]
- GNAI2 (100339066): G protein subunit alpha i2 [K04630]
- ATF4 (100339383): activating transcription factor 4 [K04374]
- PLD1 (100339661): phospholipase D1 [K01115; EC 3.1.4.4]
- MEF2A (100339777): myocyte enhancer factor 2A [K09260]
- ARAF (100340437): A-Raf proto-oncogene, serine/threonine kinase [K08845; EC 2.7.11.1]
- BGLAP (100340503): osteocalcin [K22609]
- MEF2D (100340589): myocyte enhancer factor 2D [K09262]
- RHOA (100340661): ras homolog family member [K04513]
- GNAQ (100340719): guanine nucleotide-binding protein G(q) subunit alpha [K04634]
- ADCY9 (100340877): adenylate cyclase 9 [K08049; EC 4.6.1.1]
- TNFSF11 (100341009): tumor necrosis factor superfamily member 11 [K05473]
- CYP27B1 (100341053): 25-hydroxyvitamin D-1 alpha hydroxylase [K07438; EC 1.14.15.18]
- ARRB2 (100341204): arrestin beta 2 [K04439]
- PLCB1 (100341512): phospholipase [K05858; EC 3.1.4.11]
- CASR (100341543): extracellular calcium-sensing receptor [K04612]
- GCM1 (100341874): chorion-specific transcription factor GCMa [K21598]
- PRKACB (100342212): protein kinase cAMP-activated catalytic subunit beta [K04345; EC 2.7.11.11]
- AKAP13 (100342409): A-kinase anchor protein 13 isoform X1 [K16529]
- FGF23 (100343050): fibroblast growth factor 23 [K22428]
- CREB3L2 (100343130): cAMP responsive element binding protein 3 like 2 [K09048]
- 100343368: transforming protein RhoA-like [K04513]
- 100343680: transforming protein RhoA-like [K04513]
- ADCY3 (100343958): adenylate cyclase 3 [K08043; EC 4.6.1.1]
- WNK3 (100344100): serine/threonine-protein kinase WNK3 isoform X3 [K08867; EC 2.7.11.1]
- MEF2C (100345167): myocyte enhancer factor 2C [K04454]
- CREB3L1 (100345475): cAMP responsive element binding protein 3 like 1 [K09048]
- WNK4 (100345966): serine/threonine-protein kinase WNK4 isoform X1 [K08867; EC 2.7.11.1]
- SLC34A2 (100345994): solute carrier family 34 member 2 [K14683]
- 100346323: neuroendocrine secretory protein 55-like [K04632]
- ADCY4 (100346742): adenylate cyclase 4 [K08044; EC 4.6.1.1]
- 100346856: transforming protein RhoA-like [K04513]
- GATA3 (100347169): trans-acting T-cell-specific transcription factor GATA-3 isoform X1 [K17895]
- GNA12 (100347293): G protein subunit alpha 12 [K04346]
- MAPK1 (100347345): mitogen-activated protein kinase 1 [K04371; EC 2.7.11.24]
- RAF1 (100347407): Raf-1 proto-oncogene, serine/threonine kinase [K04366; EC 2.7.11.1]
- CYP24A1 (100347441): 1 [K07436; EC 1.14.15.16]
- MMP15 (100347975): matrix metalloproteinase-15 (membrane-inserted) [K07995; EC 3.4.24.-]
- CDKN1A (100348489): cyclin dependent kinase inhibitor 1A [K06625]
- MAPK3 (100348561): mitogen-activated protein kinase 3 [K04371; EC 2.7.11.24]
- PLCB2 (100348672): phospholipase [K05858; EC 3.1.4.11]
- 100348967: transforming protein RhoA-like [K04513]
- PLCB4 (100350395): phospholipase [K05858; EC 3.1.4.11]
- WNK1 (100350906): serine/threonine-protein kinase WNK1 isoform X6 [K08867; EC 2.7.11.1]
- PTH (100351309): parathyroid hormone [K05261]
- SP1 (100351317): Sp1 transcription factor [K04684]
- PDE4D (100351753): phosphodiesterase 4D [K13293; EC 3.1.4.53]
- FGFR1 (100351861): fibroblast growth factor receptor 1 [K04362; EC 2.7.10.1]
- BRAF (100351964): B-Raf proto-oncogene, serine/threonine kinase [K04365; EC 2.7.11.1]
- CREB1 (100351999): cAMP responsive element binding protein 1 [K05870]
- LRP6 (100352000): LDL receptor related protein 6 [K03068]
- NR4A2 (100352580): nuclear receptor subfamily 4 group A member 2 isoform X1 [K08558]
- GNA13 (100352794): G protein subunit alpha 13 [K04639]
- RXRB (100354287): retinoic acid receptor RXR-beta isoform X2 [K08525]
- ADCY6 (100354934): adenylate cyclase 6 [K08046; EC 4.6.1.1]
- PDE4B (100355058): phosphodiesterase 4B [K13293; EC 3.1.4.53]
- ATF2 (100355367): activating transcription factor 2 [K04450]
- 100355721: nascent polypeptide-associated complex subunit alpha [K03626]
- KL (100356074): klotho [K14756; EC 3.2.1.31]
- 100356250: transforming protein RhoA-like [K04513]
- SOST (100356489): sclerostin [K16834]
- ITPR2 (100356806): inositol 1,4,5-trisphosphate receptor type 2 [K04959]
- ADCY7 (100357357): adenylate cyclase 7 [K08047; EC 4.6.1.1]
- WNK2 (100357453): serine/threonine-protein kinase WNK2 isoform X1 [K08867; EC 2.7.11.1]
- CREB5 (100357483): cAMP responsive element binding protein 5 [K09047]
- ATF6B (100357489): activating transcription factor 6 beta [K09049]
- CREB3 (100357876): cAMP responsive element binding protein 3 [K09048]
- CREB3L4 (100358175): cAMP responsive element binding protein 3 like 4 [K09048]
- GCM2 (100358264): chorion-specific transcription factor GCMb [K21598]
- GNAI3 (100359147): G protein subunit alpha i3 [K04630]
- MMP25 (103345668): matrix metalloproteinase-25 (membrane-inserted) [K08003; EC 3.4.24.-]
- 103346543: serine/threonine-protein kinase OSR1 isoform X1 [K08835; EC 2.7.11.1]
- 103347035: adenylate cyclase type 1 [K08041; EC 4.6.1.1]
- OXSR1 (103347134): serine/threonine-protein kinase OSR1 [K08835; EC 2.7.11.1]
- 103347394: LOW QUALITY PROTEIN: serine/threonine-protein kinase OSR1 [K08835; EC 2.7.11.1]
- PLCB3 (103347536): 1-phosphatidylinositol 4,5-bisphosphate phosphodiesterase beta-3 [K05858; EC 3.1.4.11]
- ARHGEF1 (103347573): rho guanine nucleotide exchange factor 1 isoform X1 [K12330]
- NACA (103348299): nascent polypeptide-associated complex subunit alpha [K03626]
- BCL2 (103349397): BCL2, apoptosis regulator [K02161]
- PLD2 (103351479): phospholipase D2 [K01115; EC 3.1.4.4]
- MAFB (103352307): transcription factor MafB [K09036]
- 127489461: LOW QUALITY PROTEIN: dual specificity mitogen-activated protein kinase kinase 1-like [K04368; EC 2.7.12.2]
- 127489660: transforming protein RhoA-like [K04513]
- 127491669: transient receptor potential cation channel subfamily V member 5 isoform X1 [K04974]
- 127493063: cyclic AMP-dependent transcription factor ATF-6 beta-like isoform X1 [K09049]

Compounds on the reference map, across all species
Orthophosphate; AMP; Calcium cation; Diacylglycerol; 3',5'-Cyclic AMP; Cl-; D-myo-Inositol 1,4,5-trisphosphate; Sodium cation; Calcidiol; Calcitriol; Calcitetrol

The pathway described above: Parathyroid hormone synthesis, secretion and action - Oryctolagus cuniculus (rabbit)
KEGG pathway ocu04928
Class: Organismal Systems > Endocrine system

Parathyroid hormone (PTH) is a key regulator of calcium and phosphorus homeostasis. The principal regulators of PTH secretion are extracellular ionized calcium (Ca2+) and 1,25-dihydroxyvitamin D (1,25(OH)2D3). Under conditions of dietary Ca restriction, a decrement in serum Ca concentration induces release of PTH from the parathyroid gland. PTH acts on bone and kidney to stimulate bone turnover, increase the circulating levels of 1,25(OH)2D3 and calcium and inhibit the reabsorption of phosphate from the glomerular filtrate. This hormone exerts its actions via binding to the PTH/PTH-related peptide receptor (PTH1R). PTH1R primarily activates two sub-types of heterotrimeric Gproteins: Gs and Gq , which in turn regulate the activity of adenylyl cyclases and phospholipase C (PLC) that control the flow of cAMP/PKA and IP/PKC signaling cascades, respectively.

Related pathways
- ErbB signaling pathway; Calcium signaling pathway; cAMP signaling pathway; Wnt signaling pathway; Osteoclast differentiation; Endocrine and other factor-regulated calcium reabsorption

References
- Khundmiri SJ et al. PTH and Vitamin D. Compr Physiol 6:561-601 (2016) doi:10.1002/cphy.c140071
- Bastepe M et al. Heterotrimeric G proteins in the control of parathyroid hormone actions. J Mol Endocrinol 58:R203-R224 (2017) doi:10.1530/JME-16-0221
- Vilardaga JP et al. Molecular basis of parathyroid hormone receptor signaling and trafficking: a family B GPCR paradigm. Cell Mol Life Sci 68:1-13 (2011) doi:10.1007/s00018-010-0465-9
- Naveh-Many T and Silver J. Transcription factors that determine parathyroid development power PTH expression. Kidney Int 93:7-9 (2018) doi:10.1016/j.kint.2017.08.026
- Han SI et al. Gata3 cooperates with Gcm2 and MafB to activate parathyroid hormone gene expression by interacting with SP1. Mol Cell Endocrinol 411:113-20 (2015) doi:10.1016/j.mce.2015.04.018
- Ferre S et al. Sensing mechanisms involved in Ca2+ and Mg2+ homeostasis. Kidney Int 82:1157-66 (2012) doi:10.1038/ki.2012.179
- Komaba H and Fukagawa M. FGF23-parathyroid interaction: implications in chronic kidney disease. Kidney Int 77:292-8 (2010) doi:10.1038/ki.2009.466
- Bilezikian JP et al. Primary hyperparathyroidism. Nat Rev Dis Primers 2:16033 (2016) doi:10.1038/nrdp.2016.33
- de Groot T et al. Molecular mechanisms of calmodulin action on TRPV5 and modulation by parathyroid hormone. Mol Cell Biol 31:2845-53 (2011) doi:10.1128/MCB.01319-10
- Hernando N et al. Kidney kinase network regulates renal ion cotransport. J Clin Invest 117:3179-82 (2007) doi:10.1172/JCI33859
- Wang B et al. Ezrin-anchored protein kinase A coordinates phosphorylation-dependent disassembly of a NHERF1 ternary complex to regulate hormone-sensitive phosphate transport. J Biol Chem 287:24148-63 (2012) doi:10.1074/jbc.M112.369405
- Crenshaw TD et al. Triennial Growth Symposium: a novel pathway for vitamin D-mediated phosphate homeostasis: implications for skeleton growth and mineralization. J Anim Sci 89:1957-64 (2011) doi:10.2527/jas.2010-3411
- Zierold C et al. Parathyroid hormone regulates 25-hydroxyvitamin D(3)-24-hydroxylase mRNA by altering its stability. Proc Natl Acad Sci U S A 98:13572-6 (2001) doi:10.1073/pnas.241516798
- Kramer I et al. Does osteocytic SOST suppression mediate PTH bone anabolism? Trends Endocrinol Metab 21:237-44 (2010) doi:10.1016/j.tem.2009.12.002
- Leupin O et al. Control of the SOST bone enhancer by PTH using MEF2 transcription factors. J Bone Miner Res 22:1957-67 (2007) doi:10.1359/jbmr.070804
- Meir T et al. Parathyroid hormone activates the orphan nuclear receptor Nurr1 to induce FGF23 transcription. Kidney Int 86:1106-15 (2014) doi:10.1038/ki.2014.215
- Pellicelli M et al. Lrp6 is a target of the PTH-activated alphaNAC transcriptional coregulator. Biochim Biophys Acta 1861:61-71 (2018) doi:10.1016/j.bbagrm.2018.01.008
- Fu Q et al. Parathyroid hormone stimulates receptor activator of NFkappa B ligand and inhibits osteoprotegerin expression via protein kinase A activation of cAMP-response element-binding protein. J Biol Chem 277:48868-75 (2002) doi:10.1074/jbc.M208494200
- O'Brien CA. Control of RANKL gene expression. Bone 46:911-9 (2010) doi:10.1016/j.bone.2009.08.050
- Jilka RL. Molecular and cellular mechanisms of the anabolic effect of intermittent PTH. Bone 40:1434-46 (2007) doi:10.1016/j.bone.2007.03.017
- Pearman AT et al. Parathyroid hormone induces c-fos promoter activity in osteoblastic cells through phosphorylated cAMP response element (CRE)-binding protein binding to the major CRE. J Biol Chem 271:25715-21 (1996) PMID:8810350
- Boumah CE et al. Transcription in the osteoblast: regulatory mechanisms utilized by parathyroid hormone and transforming growth factor-beta. Prog Nucleic Acid Res Mol Biol 80:287-321 (2005) doi:10.1016/S0079-6603(05)80007-8
- Hess J et al. AP-1 and Cbfa/runt physically interact and regulate parathyroid hormone-dependent MMP13 expression in osteoblasts through a new osteoblast-specific element 2/AP-1  composite element. J Biol Chem 276:20029-38 (2001) doi:10.1074/jbc.M010601200
- Singh AT et al. G alpha12/G alpha13 subunits of heterotrimeric G proteins mediate parathyroid hormone activation of phospholipase D in UMR-106 osteoblastic cells. Endocrinology 146:2171-5 (2005) doi:10.1210/en.2004-1283
- Ahmed I et al. Transactivation of the epidermal growth factor receptor mediates parathyroid hormone and prostaglandin F2 alpha-stimulated mitogen-activated protein kinase activation in cultured transgenic murine osteoblasts. Mol Endocrinol 17:1607-21 (2003) doi:10.1210/me.2002-0040
- Sneddon WB et al. Extracellular signal-regulated kinase activation by parathyroid hormone in distal tubule cells. Am J Physiol Renal Physiol 292:F1028-34 (2007) doi:10.1152/ajprenal.00288.2006
- Agoro R et al. Osteocytic FGF23 and Its Kidney Function. Front Endocrinol (Lausanne) 11:592 (2020) doi:10.3389/fendo.2020.00592
- Erben RG and Andrukhova O. FGF23-Klotho signaling axis in the kidney. Bone 100:62-68 (2017) doi:10.1016/j.bone.2016.09.010
- Murillo-de-Ozores AR et al. WNK4 kinase: from structure to physiology. Am J Physiol Renal Physiol 320:F378-F403 (2021) doi:10.1152/ajprenal.00634.2020
